# Peptidoglycan biosynthesis - Streptococcus nasisuis ZY1909104
KEGG pathway snas00550
Organism: Streptococcus nasisuis ZY1909104
The steps and any description are KEGG's general ones. This genome's genes are matched to them by orthology.
Only part of this genome's gene assignments is listed here.
Class: Metabolism > Glycan biosynthesis and metabolism

[Reactions]
- Undecaprenyl-diphospho-N-acetylmuramoyl-(N-acetylglucosamine)-L-alanyl-gamma-D-glutamyl-L-lysyl-D-alanyl-D-alanine => Undecaprenyl-diphospho-N-acetylmuramoyl-(N-acetylglucosamine)-L-alanyl-D-isoglutaminyl-L-lysyl-D-alanyl-D-alanine. ATP + Undecaprenyl-diphospho-N-acetylmuramoyl-(N-acetylglucosamine)-L-alanyl-gamma-D-glutamyl-L-lysyl-D-alanyl-D-alanine + Ammonia <=> ADP + Orthophosphate + Undecaprenyl-diphospho-N-acetylmuramoyl-(N-acetylglucosamine)-L-alanyl-D-isoglutaminyl-L-lysyl-D-alanyl-D-alanine (R05030, EC 6.3.5.13). Catalysed by lipid II isoglutaminyl synthase (glutamine-hydrolysing): gatD (AB1F57_06080).
